# Kirrel2
Organism: Mus musculus (translated from human by orthology)
Identifier: Q7TSU7
Protein name: Kin of IRRE-like protein 2

Regulation collected from pathway and interaction resources:
1. Sp1 induces transcription of Kirrel2 [ExTRI, HTRI, HTRIdb, DoRothEA confidence D; PMID 19703278]